Polypeptide chain elongation in Flavobacterium oncorhynchi

Class: Protein biosynthesis. Proteins placed by automatic annotation (unreviewed entries).

Other members. Genes: efp (B0A75_17080, A0A226HS72)
